Lipopolysaccharide biosynthesis in Lelliottia amnigena
Subsystem of Lelliottia_amnigena_S13_bc13_testmultiplegenomes (TheMEMOLab/SalmonMicrobialGenomeAtlas_SMGA), a genome-scale metabolic model of Lelliottia amnigena. It holds 30 reactions and 24 genes.

1. 3-deoxy-D-manno-octulosonic-acid 8-phosphate synthease, reversible (KDOPSr)
   D-Arabinose 5-phosphate + Water + Phosphoenolpyruvate <=> 3-Deoxy-D-manno-octulosonate 8-phosphate + hydrogenphosphate  (cytosol)
   Genes: Lelliottia_amnigena_S13_bc13__testmultiplegenomes.RAST.CDS.917

2. 3-deoxy-manno-octulosonate-8-phosphatase (KDOPP), EC 3.1.3.45
   Water + 3-Deoxy-D-manno-octulosonate 8-phosphate => 3-Deoxy-D-manno-2-octulosonate + hydrogenphosphate  (cytosol)
   Genes: Lelliottia_amnigena_S13_bc13__testmultiplegenomes.RAST.CDS.4499 or Lelliottia_amnigena_S13_bc13__testmultiplegenomes.RAST.CDS.4500

3. 3-deoxy-manno-octulosonate cytidylyltransferase (KDOCT2), EC 2.7.7.38
   CTP + 3-Deoxy-D-manno-2-octulosonate => CMP-3-deoxy-D-manno-octulosonate + Diphosphate  (cytosol)
   Genes: Lelliottia_amnigena_S13_bc13__testmultiplegenomes.RAST.CDS.2286

4. 3-deoxy-D-manno-octulosonic acid transferase (CDOSKT)
   CMP-3-deoxy-D-manno-octulosonate + KDO-lipid IV(A) <=> CMP + proton + KDO(2)-lipid IV(A)  (cytosol)
   Genes: Lelliottia_amnigena_S13_bc13__testmultiplegenomes.RAST.CDS.3724

5. Endotoxin Synthesis (lauroyl transferase) (EDTXS1), EC 2.3.1.241
   Dodecanoyl-ACP (n-C12:0ACP) + KDO(2)-lipid IV(A) => acyl carrier protein + KDO(2)-lipid IV(A) with laurate  (cytosol)
   Genes: Lelliottia_amnigena_S13_bc13__testmultiplegenomes.RAST.CDS.2131

6. Endotoxin Synthesis (myristoyl transferase) (EDTXS2), EC 2.3.1.243
   KDO(2)-lipid IV(A) with laurate + Myristoyl-ACP (n-C14:0ACP) => acyl carrier protein + KDO(2)-lipid (A)  (cytosol)
   Genes: Lelliottia_amnigena_S13_bc13__testmultiplegenomes.RAST.CDS.798 or Lelliottia_amnigena_S13_bc13__testmultiplegenomes.RAST.CDS.799

7. heptosyltransferase I (LPS core synthesis) (HEPT1), EC 2.4
   ADP-L-glycero-D-manno-heptose + KDO(2)-lipid (A) => ADP + proton + heptosyl-kdo2-lipidA  (cytosol)
   Genes: Lelliottia_amnigena_S13_bc13__testmultiplegenomes.RAST.CDS.3716

8. heptosyltransferase II (LPS core synthesis) (HEPT2), EC 2
   ADP-L-glycero-D-manno-heptose + heptosyl-kdo2-lipidA => ADP + proton + heptosyl-heptosyl-kdo2-lipidA  (cytosol)
   Genes: Lelliottia_amnigena_S13_bc13__testmultiplegenomes.RAST.CDS.3715 or Lelliottia_amnigena_S13_bc13__testmultiplegenomes.RAST.CDS.3714

9. LPS heptose kinase I (LPS core synthesis) (HEPK1)
   ATP + heptosyl-heptosyl-kdo2-lipidA => ADP + proton + phospho-heptosyl-heptosyl-kdo2-lipidA  (cytosol)

10. heptosyltransferase III (LPS core synthesis) (HEPT3)
   ADP-L-glycero-D-manno-heptose + phospho-heptosyl-heptosyl-kdo2-lipidA => ADP + proton + heptosyl-phospho-heptosyl-heptosyl-kdo2-lipidA  (cytosol)
   Genes: Lelliottia_amnigena_S13_bc13__testmultiplegenomes.RAST.CDS.3717

11. LPS heptose kinase II (LPS core synthesis) (HEPK2)
   ATP + heptosyl-phospho-heptosyl-heptosyl-kdo2-lipidA => ADP + proton + phospho-heptosyl-phospho-heptosyl-heptosyl-kdo2-lipidA  (cytosol)

12. 3-deoxy-D-manno-octulosonic acid transferase III (LPS core biosynthesis) (MOAT3C)
   CMP-3-deoxy-D-manno-octulosonate + phospho-heptosyl-phospho-heptosyl-heptosyl-kdo2-lipidA => CMP + proton + kdo-phospho-heptosyl-phospho-heptosyl-heptosyl-kdo2-lipidA  (cytosol)

13. rhamnosyltransferase I (LPS core biosynthesis) (RHAT1)
   dTDP-L-rhamnose + kdo-phospho-heptosyl-phospho-heptosyl-heptosyl-kdo2-lipidA => dTDP + proton + inner core oligosaccharide lipid A (E coli)  (cytosol)

14. glucosyltransferase I (LPS core synthesis) (GLCTR1)
   inner core oligosaccharide lipid A (E coli) + UDPglucose => glucosyl-inner core oligosaccharide lipid A + proton + UDP  (cytosol)

15. galactosyltransferase I (LPS core synthesis) (GALT1)
   glucosyl-inner core oligosaccharide lipid A + UDPglucose => galactosyl-glucosyl-inner core oligosaccharide lipid A + proton + UDP  (cytosol)

16. glucosyltransferase II (LPS core synthesis) (GLCTR2)
   galactosyl-glucosyl-inner core oligosaccharide lipid A + UDPglucose => glucosyl-galactosyl-glucosyl-inner core oligosaccharide lipid A + proton + UDP  (cytosol)

17. glucosyltransferase III (LPS core synthesis) (GLCTR3)
   glucosyl-galactosyl-glucosyl-inner core oligosaccharide lipid A + UDPglucose => glucosyl-glucosyl-galactosyl-glucosyl-inner core oligosaccharide lipid A + proton + UDP  (cytosol)

18. heptosyltransferase IV (LPS core synthesis) (HEPT4), EC 2.4.1.56
   ADP-L-glycero-D-manno-heptose + glucosyl-glucosyl-galactosyl-glucosyl-inner core oligosaccharide lipid A => ADP + core oligosaccharide lipid A + proton  (cytosol)

19. 3-deoxy-D-manno-octulosonic acid transferase (MOAT), EC 2.4.99.12
   CMP-3-deoxy-D-manno-octulosonate + 2,3,23-Tetrakis(beta-hydroxymyristoyl)-D-glucosaminyl-1,6-beta-D-glucosamine 1,4-bisphosphate => CMP + proton + KDO-lipid IV(A)  (cytosol)
   Genes: Lelliottia_amnigena_S13_bc13__testmultiplegenomes.RAST.CDS.3724

20. sedoheptulose 7-phosphate isomerase (reversible) (S7PIr)
   Sedoheptulose 7-phosphate <=> D-Glycero-D-manno-heptose 7-phosphate  (cytosol)
   Genes: Lelliottia_amnigena_S13_bc13__testmultiplegenomes.RAST.CDS.2979

21. D-glycero-D-manno-heptose 7-phosphate kinase (GMHEPK)
   ATP + D-Glycero-D-manno-heptose 7-phosphate => ADP + D-Glycero-D-manno-heptose 1,7-bisphosphate + proton  (cytosol)
   Genes: Lelliottia_amnigena_S13_bc13__testmultiplegenomes.RAST.CDS.4678 or Lelliottia_amnigena_S13_bc13__testmultiplegenomes.RAST.CDS.4678

22. D-glycero-D-manno-heptose 1,7-bisphosphate phosphatase (GMHEPPA)
   D-Glycero-D-manno-heptose 1,7-bisphosphate + Water => D-Glycero-D-manno-heptose 1-phosphate + hydrogenphosphate  (cytosol)
   Genes: Lelliottia_amnigena_S13_bc13__testmultiplegenomes.RAST.CDS.3002

23. D-glycero-D-manno-hepose 1-phosphate adenyltransferase (GMHEPAT), EC 2.7.7.70
   ATP + D-Glycero-D-manno-heptose 1-phosphate + proton => ADP-D-glycero-D-manno-heptose + Diphosphate  (cytosol)
   Genes: Lelliottia_amnigena_S13_bc13__testmultiplegenomes.RAST.CDS.4678 or Lelliottia_amnigena_S13_bc13__testmultiplegenomes.RAST.CDS.4678

24. ADP-D-glycero-D-manno-heptose epimerase (AGMHE), EC 5.1.3.20
   ADP-D-glycero-D-manno-heptose => ADP-L-glycero-D-manno-heptose  (cytosol)
   Genes: Lelliottia_amnigena_S13_bc13__testmultiplegenomes.RAST.CDS.3713

25. dTDP-4-dehydrorhamnose reductase, reversible (TDPDRRr)
   dTDP-4-dehydro-6-deoxy-L-mannose(2-) + proton + Nicotinamide adenine dinucleotide phosphate - reduced <=> dTDP-L-rhamnose + Nicotinamide adenine dinucleotide phosphate  (cytosol)
   Genes: Lelliottia_amnigena_S13_bc13__testmultiplegenomes.RAST.CDS.496

26. UDP-3-O-acetylglucosamine deacetylase (UHGADA), EC 3.5.1.108
   Water + UDP-3-O-(3-hydroxytetradecanoyl)-N-acetylglucosamine => Acetate + UDP-3-O-(3-hydroxytetradecanoyl)-D-glucosamine  (cytosol)
   Genes: Lelliottia_amnigena_S13_bc13__testmultiplegenomes.RAST.CDS.3115

27. UDP-3-O-(3-hydroxymyristoyl)glucosamine acyltransferase (U23GAAT), EC 2.3.1.191
   (R)-3-Hydroxytetradecanoyl-[acyl-carrier protein] + UDP-3-O-(3-hydroxytetradecanoyl)-D-glucosamine => acyl carrier protein + proton + UDP-2,3-bis(3-hydroxytetradecanoyl)glucosamine  (cytosol)
   Genes: Lelliottia_amnigena_S13_bc13__testmultiplegenomes.RAST.CDS.3027

28. Lipid A disaccaride synthase (LPADSS), EC 2.4.1.182
   2,3-Bis(3-hydroxytetradecanoyl)-beta-D-glucosaminyl 1-phosphate + UDP-2,3-bis(3-hydroxytetradecanoyl)glucosamine => proton + Lipid A Disaccharide + UDP  (cytosol)
   Genes: Lelliottia_amnigena_S13_bc13__testmultiplegenomes.RAST.CDS.3023 or Lelliottia_amnigena_S13_bc13__testmultiplegenomes.RAST.CDS.3024

29. Tetraacyldisaccharide 4kinase (TDSK), EC 2.7.1.130
   ATP + Lipid A Disaccharide => ADP + proton + 2,3,23-Tetrakis(beta-hydroxymyristoyl)-D-glucosaminyl-1,6-beta-D-glucosamine 1,4-bisphosphate  (cytosol)
   Genes: Lelliottia_amnigena_S13_bc13__testmultiplegenomes.RAST.CDS.2290

30. UDP-sugar hydrolase (USHD), EC 3.6.1.54
   Water + UDP-2,3-bis(3-hydroxytetradecanoyl)glucosamine => 2 proton + 2,3-Bis(3-hydroxytetradecanoyl)-beta-D-glucosaminyl 1-phosphate + UMP  (cytosol)
   Genes: Lelliottia_amnigena_S13_bc13__testmultiplegenomes.RAST.CDS.2765 or Lelliottia_amnigena_S13_bc13__testmultiplegenomes.RAST.CDS.2764